Murein Biosynthesis in Microlunatus soli DSM 21800
Subsystem of EMBL GEMs Microlunatus soli DSM 21800, a genome-scale metabolic model of Microlunatus soli DSM 21800. It holds 7 reactions and 3 genes.
The model file names no subsystems; reactions are grouped by the subsystem or pathway that their identifiers have in BiGG, VMH, KEGG or MetaCyc, so a group may be only a fragment of its pathway.

1. Murein D,D-carboxypeptidase (murein5p3p) (periplasm), EC 3.4.16.4
   H2O + Two linked disacharide pentapeptide and tripeptide murein units (uncrosslinked, middle of chain) -> D-Alanine + Two linked disacharide tetrapeptide and tripeptide murein units (uncrosslinked, middle of chain)  (periplasm)
   Genes: WP_091523949.1

2. Murein polymerizing transglycosylase
   2 Undecaprenyl-diphospho-N-acetylmuramoyl-(N-acetylglucosamine)-L-ala-D-glu-meso-2,6-diaminopimeloyl-D-ala-D-ala [cytosol] -> 2 H+ [cytosol] + 2 Undecaprenyl diphosphate [cytosol] + Two linked disacharide pentapeptide murein units (uncrosslinked, middle of chain) [periplasm]
   Genes: WP_091521030.1

3. Murein crosslinking transpeptidase 1A:(A2pm->D-ala) (periplasm)
   Two linked disacharide pentapeptide murein units (uncrosslinked, middle of chain) -> D-Alanine + Two disacharide linked murein units, pentapeptide crosslinked tetrapeptide (A2pm->D-ala) (middle of chain)  (periplasm)
   Genes: WP_091525053.1

4. Murein D,D-carboxypeptidase (murein5px4p) (periplasm), EC 3.4.16.4
   H2O + Two disacharide linked murein units, pentapeptide crosslinked tetrapeptide (A2pm->D-ala) (middle of chain) -> D-Alanine + Two disacharide linked murein units, tetrapeptide corsslinked tetrapeptide (A2pm->D-ala) (middle of chain)  (periplasm)
   Genes: WP_091523949.1

5. Murein crosslinking transpeptidase 1B:(A2pm->A2pm) (periplasm)
   Two linked disacharide pentapeptide murein units (uncrosslinked, middle of chain) -> D-Alanyl-D-alanine + Two disacharide linked murein units, pentapeptide corsslinked tripeptide (A2pm->A2pm) (middle of chain)  (periplasm)
   Genes: WP_091525053.1

6. Murein D,D-carboxypeptidase (murein5p5p) (periplasm), EC 3.4.16.4
   H2O + Two linked disacharide pentapeptide murein units (uncrosslinked, middle of chain) -> D-Alanine + Two linked disacharide pentapeptide and tetrapeptide murein units (uncrosslinked, middle of chain)  (periplasm)
   Genes: WP_091523949.1

7. Murein D,D-carboxypeptidase (murein5p4p) (periplasm), EC 3.4.16.4
   H2O + Two linked disacharide pentapeptide and tetrapeptide murein units (uncrosslinked, middle of chain) -> D-Alanine + Two linked disacharide tetrapeptide murein units (uncrosslinked, middle of chain)  (periplasm)
   Genes: WP_091523949.1